Cell cycle organisation > cell cycle control > regulation > MuvB/DREAM regulatory complexes > component ALY
Ceratophyllum demersum, MapMan bin assignment (PLAZA 5.0)

Identifier: 13.1.2.1.1
Parent bin: Cell cycle organisation > cell cycle control > regulation > MuvB/DREAM regulatory complexes

Genes assigned to this bin (2):
- CDE04G0492
- CDE07G1274
